IMP biosynthesis via de novo pathway in Phlebiopsis gigantea 11061_1 CR5-6

Class: Purine metabolism. Proteins placed by automatic annotation (unreviewed entries).

Sub-pathway: 5-amino-1-(5-phospho-D-ribosyl)imidazole from N(2)-formyl-N(1)-(5-phospho-D-ribosyl)glycinamide
Step 2 of 2: phosphoribosylformylglycinamidine cyclo-ligase (EC 6.3.3.1); phosphoribosylamine--glycine ligase (EC 6.3.4.13). Genes: PHLGIDRAFT_81797 (A0A0C3S7N3)
  2-formamido-N(1)-(5-O-phospho-beta-D-ribosyl)acetamidine + ATP = 5-amino-1-(5-phospho-beta-D-ribosyl)imidazole + ADP + phosphate + H(+) [RHEA:23032]
  5-phospho-beta-D-ribosylamine + glycine + ATP = N(1)-(5-phospho-beta-D-ribosyl)glycinamide + ADP + phosphate + H(+) [RHEA:17453]

Sub-pathway: 5-amino-1-(5-phospho-D-ribosyl)imidazole-4-carboxylate from 5-amino-1-(5-phospho-D-ribosyl)imidazole (carboxylase route)
Step 1 of 1: phosphoribosylaminoimidazole carboxylase (EC 4.1.1.21). Genes: PHLGIDRAFT_31850 (A0A0C3S561)
  5-amino-1-(5-phospho-D-ribosyl)imidazole-4-carboxylate + H(+) = 5-amino-1-(5-phospho-beta-D-ribosyl)imidazole + CO2 [RHEA:10792]

Sub-pathway: 5-amino-1-(5-phospho-D-ribosyl)imidazole-4-carboxamide from 5-amino-1-(5-phospho-D-ribosyl)imidazole-4-carboxylate
Step 2 of 2: adenylosuccinate lyase (EC 4.3.2.2). Genes: PHLGIDRAFT_106834 (A0A0C3S748)
  N(6)-(1,2-dicarboxyethyl)-AMP = fumarate + AMP [RHEA:16853]
  (2S)-2-[5-amino-1-(5-phospho-beta-D-ribosyl)imidazole-4-carboxamido]succinate = 5-amino-1-(5-phospho-beta-D-ribosyl)imidazole-4-carboxamide + fumarate [RHEA:23920]

Sub-pathway: IMP from 5-formamido-1-(5-phospho-D-ribosyl)imidazole-4-carboxamide
Step 1 of 1: IMP cyclohydrolase (EC 3.5.4.10); phosphoribosylaminoimidazolecarboxamide formyltransferase (EC 2.1.2.3). Genes: PHLGIDRAFT_131314 (A0A0C3N9V8)
  IMP + H2O = 5-formamido-1-(5-phospho-D-ribosyl)imidazole-4-carboxamide [RHEA:18445]
  (6R)-10-formyltetrahydrofolate + 5-amino-1-(5-phospho-beta-D-ribosyl)imidazole-4-carboxamide = 5-formamido-1-(5-phospho-D-ribosyl)imidazole-4-carboxamide + (6S)-5,6,7,8-tetrahydrofolate [RHEA:22192]

Sub-pathway: N(1)-(5-phospho-D-ribosyl)glycinamide from 5-phospho-alpha-D-ribose 1-diphosphate
Step 1 of 2: amidophosphoribosyltransferase (EC 2.4.2.14). Genes: PHLGIDRAFT_128520 (A0A0C3S693)
  5-phospho-beta-D-ribosylamine + L-glutamate + diphosphate = 5-phospho-alpha-D-ribose 1-diphosphate + L-glutamine + H2O [RHEA:14905]

Not placed at a step:
Other members. Genes: PHLGIDRAFT_75654 (A0A0C3NIA2), PHLGIDRAFT_30022 (A0A0C3S8J3)
